Protein biosynthesis > mRNA quality control > Exon Junction complex (EJC) > peripheral components > component PYM
Chara braunii, MapMan bin assignment (PLAZA 5.0)

Identifier: 17.3.1.2.3
Parent bin: Protein biosynthesis > mRNA quality control > Exon Junction complex (EJC) > peripheral components

Genes assigned to this bin (2):
- CBR_g22015
- CBR_g53754
